# Cell wall organisation > pectin > rhamnogalacturonan II > biosynthesis > 2-keto-3-deoxymanno-octulosonic acid (KDO) biosynthesis > KDO-8-phosphate synthase

Organism: Olea europaea
Source: MapMan bin assignment (PLAZA 5.0)

Genes assigned to this bin (1):
- Oeu026000.2

Identifier: 21.3.3.1.2.2
Parent bin: Cell wall organisation > pectin > rhamnogalacturonan II > biosynthesis > 2-keto-3-deoxymanno-octulosonic acid (KDO) biosynthesis
